# Axin1
Organism: Mus musculus (translated from human by orthology)
Identifier: E9QMJ8

Regulation collected from pathway and interaction resources:
1. Gsk3b (Glycogen synthase kinase-3 beta) activates Axin1 [ACSN, BioGRID, CancerCellMap, Cui2007, ELM, HINT, HPRD, HPRD-phos, IntAct, KEGG, Lit-BM-17, Macrophage, NetPath, NetworKIN, PhosphoPoint, PhosphoSite, SIGNOR, SPIKE, SignaLink3, Wang, iPTMnet, phosphoELM; PMID 10421629, 10581160, 11487578, 11967263, 12554650, 14663202, 15020233, 15327768, 15465828, 16944320, 17318175, 8524413, 8638126, 9832503, 17601533, 22270359, 10228155, 10535959, 9501208, 20043192, 10481074, 17318191, 19131971, 19202075, 19303846, 19759537, 21242974, 22682247, 22773187, 22998443, 23214499, 23892894, 24642411, 24976009, 26496610, 28546513, 29568061, 32707033, 35271311, 36812145, 9734785, 10488109, 9482734, 11738041, 21988832, 25241761, 17570479, 12511557, 12584189, 16199882, 16293724, 16890161, 18593713, 18632848, 20128690, 21502811, 22509369, 22613765, 23455922, 23602568, 23959799, 24451375, 26912724, 9554852, 10428961, 11278246, 10318824, 23579495, 16568235, 23331499]
2. Axin1 activates Axin1 [DIP, HINT, HPRD, IntAct, Lit-BM-17, NetPath, SIGNOR, SPIKE; PMID 21245303, 23892894, 10811618, 9920888, 16169070, 11884395, 18632848, 10228155, 10428961, 11278246, 11336703, 11438668, 12805222, 15262978, 19244247, 9501208, 17529994, 10330181]
3. Lrp6 activates (majority of sources) or inhibits Axin1 [ACSN, CancerCellMap, HINT, HPRD, Lit-BM-17, NetPath, SIGNOR, SPIKE, SignaLink3, Wang; PMID 10428961, 8666229, 12897152, 19107203, 22682247, 23892894, 24976009, 16890161, 20128690, 23959799, 18632848, 16340998, 18988627, 23331499]
4. Csnk1a1 activates Axin1 [ACSN, HINT, HPRD, NetPath, PhosphoPoint, SIGNOR, SPIKE, Wang; PMID 10421629, 10581160, 11487578, 12051714, 12554650, 15327768, 17318175, 8638126, 22682247, 26496610, 11884395, 11955436, 19244247]
5. Apc activates Axin1 [CancerCellMap, Cui2007, HINT, HPRD, IntAct, Lit-BM-17, Macrophage, NetPath, Wang; PMID 10228155, 10811618, 18786926, 19131971, 22682247, 26496610, 9734785, 11297546, 16199882, 20128690, 23277359, 9554852]
6. Ppp2ca (Serine/threonine-protein phosphatase 2A catalytic subunit alpha isoform) activates (majority of sources) or inhibits Axin1 [ACSN, CancerCellMap, DEPOD, HINT, HPRD, NetPath, SPIKE, SignaLink3, Wang; PMID 10026142, 10995457, 16680151, 18042541, 18559511, 19131971, 10644691, 9920888, 10421629, 22682247, 11742073, 23331499]
7. Tcf7l2 acts on Axin1 [ACSN; PMID 15576399, 16039586, 17143292, 17306568, 17666529, 19619488, 19623618, 21151179, 21285352, 22290435, 22761862, 23343194]
8. Dvl1 (Segment polarity protein dishevelled homolog DVL-1) inhibits Axin1 [BioGRID, CA1, Cui2007, HPRD, KEGG, NetPath, SIGNOR, SPIKE, Wang; PMID 10428961, 10330181, 10862053, 11027605, 10330403, 12556519, 9482734, 11278246, 10196136, 18339531]
9. Ppp2r5a (Serine/threonine-protein phosphatase 2A 56 kDa regulatory subunit alpha isoform) acts on Axin1 [ACSN, ELM, HINT, Wang; PMID 10026142, 10995457, 16680151, 18042541, 18559511, 19131971, 27453045, 11297546, 33961781]
10. Dab2 inhibits (majority of sources) or activates Axin1 [ACSN, HPRD, NetPath, SPIKE; PMID 15518237, 17318175, 19561074, 19581931, 20460648, 21304492, 21498506, 12805222]
11. Dvl2 (Segment polarity protein dishevelled homolog DVL-2) activates Axin1 [DIP, HINT, HPRD, NetPath, SIGNOR, SPIKE, Wang; PMID 21245303, 23892894, 22773187, 31822591, 10829020, 10329628, 17529994, 16713569]
12. Ppp2cb (Serine/threonine-protein phosphatase 2A catalytic subunit beta isoform) acts on Axin1 [ACSN, DEPOD, HPRD, Wang; PMID 10026142, 10995457, 16680151, 18042541, 18559511, 19131971, 10421629, 9920888]
13. Ppp2r5b (Serine/threonine-protein phosphatase 2A 56 kDa regulatory subunit beta isoform) acts on Axin1 [ACSN, CancerCellMap, HPRD, Wang; PMID 10026142, 10995457, 16680151, 18042541, 18559511, 19131971, 11297546, 10698523]
14. Csnk1e activates Axin1 [HINT, HPRD, IntAct, Lit-BM-17, PhosphoPoint, SIGNOR, SPIKE, Wang; PMID 22682247, 26496610, 11487578, 12000790, 21988832, 11884395, 10535959]
15. Lrp5 (Low-density lipoprotein receptor-related protein 5) activates (majority of sources) or inhibits Axin1 [ACSN, HPRD, NetPath, SIGNOR, SPIKE, SignaLink3, Wang; PMID 10428961, 8666229, 11336703, 19075000, 18632848, 21071413, 23331499]
16. Ppp2r5c (Serine/threonine-protein phosphatase 2A 56 kDa regulatory subunit gamma isoform) acts on Axin1 [ACSN, HPRD, Wang; PMID 10026142, 10995457, 16680151, 18042541, 18559511, 19131971, 10698523]
17. Tnks (Poly [ADP-ribose] polymerase tankyrase-1) inhibits Axin1 [ACSN, ELM, HINT, LMPID, SIGNOR; PMID 17825467, 19759537, 21799911, 22154485, 22153077, 30472184, 32698014]
18. Ppp2r1a (Serine/threonine-protein phosphatase 2A 65 kDa regulatory subunit A alpha isoform) acts on Axin1 [ACSN, Wang; PMID 10026142, 10995457, 16680151, 18042541, 18559511, 19131971]
19. Ppp2r1b acts on Axin1 [ACSN, Wang; PMID 10026142, 10995457, 16680151, 18042541, 18559511, 19131971]
20. Ppp2r5d inhibits Axin1 [ACSN, Wang; PMID 10026142, 10995457, 16680151, 18042541, 18559511, 19131971]
21. Ppp2r5e (Serine/threonine-protein phosphatase 2A 56 kDa regulatory subunit epsilon isoform) acts on Axin1 [ACSN, Wang; PMID 10026142, 10995457, 16680151, 18042541, 18559511, 19131971]
22. Ptpa (Serine/threonine-protein phosphatase 2A activator) activates (majority of sources) or inhibits Axin1 [ACSN, Cui2007, Wang; PMID 10026142, 10995457, 16680151, 18042541, 18559511, 19131971]
23. Rnf146 (E3 ubiquitin-protein ligase RNF146) inhibits Axin1 [ACSN, SIGNOR; PMID 17825467, 19759537, 21799911, 22274711, 21478859]
24. Tnks2 (Poly [ADP-ribose] polymerase tankyrase-2) inhibits Axin1 [ACSN, ELM, LMPID, SIGNOR; PMID 17825467, 19759537, 21799911, 22154485, 22153077]
25. Amer1 (APC membrane recruitment protein 1) activates Axin1 [HINT, IntAct, SIGNOR; PMID 17510365, 22682247, 26496610, 21304492]
26. Gsk3a (Glycogen synthase kinase-3 alpha) activates Axin1 [Cui2007, HINT, IntAct, SPIKE, Wang; PMID 17318175, 33961781, 35271311, 36812145]
27. Plk1 (Serine/threonine-protein kinase PLK1) acts on Axin1 [ACSN, iPTMnet; PMID 18931676, 19270156, 19622404, 19686080]
28. Apc2 activates Axin1 [KEGG, SIGNOR, SignaLink3, Wang; PMID 9601641, 10980707, 23331499]
29. Csnk1d (Casein kinase I isoform delta) activates Axin1 [ACSN, SIGNOR, Wang, iPTMnet; PMID 21316585, 12000790]
30. Fzd5 (Frizzled-5) inhibits Axin1 [ACSN, Wang; PMID 10428961, 8666229]
31. Ppm1a (Protein phosphatase 1A) inhibits Axin1 [Cui2007, DEPOD, HINT, SIGNOR, Wang; PMID 10644691, 16751101]
32. Smurf1 inhibits Axin1 [HINT, SignaLink3; PMID 23959799, 24700460]
33. Wnt3a (Protein Wnt-3a) inhibits Axin1 [ACSN, Wang; PMID 10428961, 8666229]
34. Cdk2 (Cyclin-dependent kinase 2) activates Axin1 [NetworKIN, Wang; PMID 17570479]
35. Dixdc1 (Dixin) inhibits Axin1 [HPRD, NetPath, SPIKE, Wang; PMID 15262978]
36. Frat1 (Proto-oncogene FRAT1) inhibits Axin1 [NetPath, Wang; PMID 10428961]
37. Frat2 (GSK-3-binding protein FRAT2) inhibits Axin1 [NetPath, Wang; PMID 10428961]
38. Gak acts on Axin1 [HPRD, PhosphoPoint, SPIKE; PMID 16169070]
39. Gnas (Neuroendocrine secretory protein 55) activates Axin1 [SIGNOR; PMID 16293724]
40. Gnas (Protein ALEX) activates Axin1 [SIGNOR; PMID 16293724]
41. Gnas (Guanine nucleotide-binding protein G(s) subunit alpha isoforms short) activates Axin1 [SIGNOR; PMID 16293724]
42. Gnas (Guanine nucleotide-binding protein G(s) subunit alpha isoforms XLas) activates Axin1 [SIGNOR; PMID 16293724]
43. Map3k4 (Mitogen-activated protein kinase kinase kinase 4) acts on Axin1 [CancerCellMap, HPRD, NetPath, PhosphoPoint, SPIKE, Wang; PMID 15262978]
44. Peg12 inhibits Axin1 [NetPath, Wang; PMID 10428961]
45. Ppp1ca (Serine/threonine-protein phosphatase PP1-alpha catalytic subunit) inhibits Axin1 [ACSN, DEPOD, HPRD-phos, SIGNOR, SPIKE; PMID 17318175]
46. Ppp1cb (Serine/threonine-protein phosphatase PP1-beta catalytic subunit) inhibits Axin1 [ACSN, DEPOD, SIGNOR; PMID 17318175]
47. Ppp1cc (Serine/threonine-protein phosphatase PP1-gamma catalytic subunit) inhibits Axin1 [ACSN, DEPOD, SIGNOR; PMID 17318175]
48. Sumo1 (Small ubiquitin-related modifier 1) acts on Axin1 [HPRD-phos; PMID 12223491]
49. Tgfbr1 (TGF-beta receptor type-1) activates Axin1 [NetPath, PhosphoPoint, Wang; PMID 11438668]
50. Signalling regulators without a cited paper, each acts on Axin1: Cdk5 [PhosphoSite, iPTMnet]; Trim24 [PhosphoPoint]
51. Signalling regulators without a cited paper, each inhibits Axin1: Csnk1g1, Notch1 [Wang]; Lrp1 [Cui2007, Wang]
52. Signalling regulators without a cited paper, each activates Axin1: Tgfb1, Tgfb2, Tgfb3, Tgfbr2 [Wang]
53. Tcf7l2 induces transcription of Axin1 [NTNU.Curated; PMID 22761862]
54. Binding partners, no direction known: Akt1 [NetPath, Wang; PMID 11278246]; Anapc1 [CA1, Cui2007, Wang; PMID 9556553, 9601641, 9734785]; Anp32a [HPRD, Lit-BM-17, SPIKE; PMID 16169070, 16713569]; Btrc [HPRD, NetPath; PMID 10228155]; Crmp1 [HPRD, Lit-BM-17, SPIKE; PMID 16169070]; Ctnna1 [Cui2007, Wang]; Dvl3 [HPRD, NetPath, Wang; PMID 12805222]; Eef1a1 [HPRD, SPIKE; PMID 16169070]; Fzd1 [ACSN, Wang; PMID 10428961, 8666229]; Jup [HINT, HPRD, IntAct; PMID 26496610, 26871637, 10488109]; Nck2 [HPRD, SPIKE; PMID 11557983, 16713569]; Runx2 [CancerCellMap, HPRD; PMID 15262978]; Sh3gl1 [HPRD, SPIKE; PMID 16169070]; Smad2 [HPRD, NetPath; PMID 11438668]; Utp14a [HPRD, SPIKE; PMID 16169070]; Wnt1 [ACSN, Wang; PMID 10428961, 8666229]